Protein homeostasis > proteolysis > serine-type peptidase activities > S8-class protease (subtilisin) families > protease (SBT6.1)
Durio zibethinus, MapMan bin assignment (PLAZA 5.0)

Identifier: 19.4.2.1.6
Parent bin: Protein homeostasis > proteolysis > serine-type peptidase activities > S8-class protease (subtilisin) families

Genes assigned to this bin (2):
- Duzib168G0462
- Duzib187G1831
